L-phenylalanine degradation in Cottoperca gobio

Class: Amino-acid degradation. Proteins placed by automatic annotation (unreviewed entries).

Sub-pathway: acetoacetate and fumarate from L-phenylalanine
Step 1 of 6: phenylalanine 4-monooxygenase (EC 1.14.16.1). Genes: pah (A0A6J2S5Q1)
  (6R)-L-erythro-5,6,7,8-tetrahydrobiopterin + L-phenylalanine + O2 = (4aS,6R)-4a-hydroxy-L-erythro-5,6,7,8-tetrahydrobiopterin + L-tyrosine [RHEA:20273]
Step 2 of 6: tyrosine transaminase (EC 2.6.1.5); aromatic-amino-acid transaminase (EC 2.6.1.57). Genes: tat (A0A6J2PVU1)
  L-tyrosine + 2-oxoglutarate = 3-(4-hydroxyphenyl)pyruvate + L-glutamate [RHEA:15093]
Step 4 of 6: homogentisate 1,2-dioxygenase (EC 1.13.11.5). Genes: hgd (A0A6J2RWR7)
  homogentisate + O2 = 4-maleylacetoacetate + H(+) [RHEA:15449]
Step 5 of 6: maleylacetoacetate isomerase (EC 5.2.1.2). Genes: gstz1 (A0A6J2S0F2)
  4-maleylacetoacetate = 4-fumarylacetoacetate [RHEA:14817]
Step 5 of 6: maleylacetoacetate isomerase (EC 5.2.1.2); glutathione transferase (EC 2.5.1.18). Genes: gstz1 (A0A6J2S266)
  4-maleylacetoacetate = 4-fumarylacetoacetate [RHEA:14817]
  RX + glutathione = an S-substituted glutathione + a halide anion + H(+) [RHEA:16437]
Step 6 of 6: fumarylacetoacetase (EC 3.7.1.2). Genes: fah (A0A6J2RMH1)
  4-fumarylacetoacetate + H2O = acetoacetate + fumarate + H(+) [RHEA:10244]
